# Proteasome - Salmo trutta (river trout)
KEGG pathway stru03050
Organism: Salmo trutta (river trout) (Eukaryotes > Animals > Fishes > other Teleostei)
The steps and any description are KEGG's general ones. This genome's genes are matched to them by orthology.
Class: Genetic Information Processing > Folding, sorting and degradation

The proteasome is a protein-destroying apparatus involved in many essential cellular functions, such as regulation of cell cycle, cell differentiation, signal transduction pathways, antigen processing for appropriate immune responses, stress signaling, inflammatory responses, and apoptosis. It is capable of degrading a variety of cellular proteins in a rapid and timely fashion and most substrate proteins are modified by ubiquitin before their degradation by the proteasome. The proteasome is a large protein complex consisting of a proteolytic core called the 20S particle and ancillary factors that regulate its activity in various ways. The most common form is the 26S proteasome containing one 20S core particle and two 19S regulatory particles that enable the proteasome to degrade ubiquitinated proteins by an ATP-dependent mechanism. Another form is the immunoproteasome containing two 11S regulatory particles, PA28 alpha and PA28 beta, which are induced by interferon gamma under the conditions of intensified immune response. Other regulatory particles include PA28 gamma and PA200. Although PA28 gamma also belongs to a family of activators of the 20S proteasome, it is localized within the nucleus and forms a homoheptamer. PA28 gamma has been implicated in the regulation of cell cycle progression and apoptosis. PA200 has been identified as a large nuclear protein that stimulates proteasomal hydrolysis of peptides.

[Genes]
- 115170989: 26S proteasome non-ATPase regulatory subunit 3-like [K03033]
- 115196747: 26S proteasome non-ATPase regulatory subunit 3-like [K03033]
- psmd9 (115164486): 26S proteasome non-ATPase regulatory subunit 9-like [K06693]
- 115178824: 26S proteasome non-ATPase regulatory subunit 12-like [K03035]
- 115208595: 26S proteasome non-ATPase regulatory subunit 12 [K03035]
- 115192096: 26S proteasome non-ATPase regulatory subunit 11-like isoform X1 [K03036]
- 115158466: 26S proteasome non-ATPase regulatory subunit 11B-like [K03036]
- 115170867: 26S proteasome non-ATPase regulatory subunit 11 [K03036]
- 115201051: 26S proteasome non-ATPase regulatory subunit 11B [K03036]
- 115150764: 26S proteasome non-ATPase regulatory subunit 6 [K03037]
- psmd6 (115207662): 26S proteasome non-ATPase regulatory subunit 6 [K03037]
- 115152105: 26S proteasome non-ATPase regulatory subunit 7-like [K03038]
- 115167278: 26S proteasome non-ATPase regulatory subunit 7 [K03038]
- 115203064: 26S proteasome non-ATPase regulatory subunit 7 [K03038]
- 115197277: 26S proteasome non-ATPase regulatory subunit 7-like [K03038]
- 115166718: 26S proteasome non-ATPase regulatory subunit 13-like [K03039]
- 115203600: 26S proteasome non-ATPase regulatory subunit 13-like [K03039]
- 115179358: 26S proteasome non-ATPase regulatory subunit 14 [K03030]
- 115196096: 26S proteasome non-ATPase regulatory subunit 14 [K03030]
- psmd8 (115206721): 26S proteasome non-ATPase regulatory subunit 8 isoform X1 [K03031]
- sem1 (115174007): 26S proteasome complex subunit SEM1 [K10881]
- 115175516: 26S proteasome complex subunit SEM1-like [K10881]
- 115186843: 26S proteasome non-ATPase regulatory subunit 4-like isoform X1 [K03029]
- 115176088: 26S proteasome non-ATPase regulatory subunit 4-like isoform X1 [K03029]
- 115177450: 26S proteasome non-ATPase regulatory subunit 4-like isoform X1 [K03029]
- 115163623: 26S proteasome non-ATPase regulatory subunit 2 [K03028]
- 115206517: 26S proteasome non-ATPase regulatory subunit 2-like [K03028]
- 115157960: 26S proteasome non-ATPase regulatory subunit 1-like [K03032]
- psmd1 (115151517): 26S proteasome non-ATPase regulatory subunit 1 isoform X1 [K03032]
- 115168042: proteasomal ubiquitin receptor ADRM1-like [K06691]
- 115168719: proteasomal ubiquitin receptor ADRM1 [K06691]
- 115165701: proteasomal ubiquitin receptor ADRM1-like isoform X1 [K06691]
- 115180253: 26S proteasome regulatory subunit 7 [K03061]
- 115199145: 26S proteasome regulatory subunit 7 [K03061]
- 115158410: 26S proteasome regulatory subunit 4-like [K03062]
- psmc1 (115162138): 26S proteasome regulatory subunit 4 [K03062]
- 115172407: 26S proteasome regulatory subunit 4 [K03062]
- psmc5 (115161973): 26S proteasome regulatory subunit 8 [K03066]
- 115200982: 26S proteasome regulatory subunit 8-like [K03066]
- psmc6 (115174588): 26S proteasome regulatory subunit 10B [K03064]
- 115161325: 26S proteasome regulatory subunit 10B-like [K03064]
- psmc3 (115167509): 26S proteasome regulatory subunit 6A-B isoform X1 [K03065]
- 115202889: 26S proteasome regulatory subunit 6A-B-like isoform X1 [K03065]
- 115177051: 26S proteasome regulatory subunit 6B isoform X1 [K03063]
- psmc4 (115177490): 26S proteasome regulatory subunit 6B-like [K03063]
- 115149635: proteasome activator complex subunit 1-like [K06696]
- 115195611: proteasome activator complex subunit 1-like [K06696]
- 115149142: proteasome activator complex subunit 2-like [K06697]
- 115195675: proteasome activator complex subunit 2-like [K06697]
- 115158324: proteasome activator complex subunit 3-like isoform X1 [K06698]
- 115171262: proteasome activator complex subunit 3-like isoform X1 [K06698]
- 115201068: proteasome activator complex subunit 3-like [K06698]
- 115199584: proteasome activator complex subunit 3-like [K06698]
- 115152802: proteasome activator complex subunit 4A-like isoform X1 [K06699]
- 115201556: proteasome activator complex subunit 4A-like isoform X1 [K06699]
- 115174990: proteasome subunit alpha type-6-like [K02730; EC 3.4.25.1]
- psma6a (115162128): proteasome subunit alpha type-6-like [K02730; EC 3.4.25.1]
- 115163159: proteasome subunit alpha type-6-like [K02730; EC 3.4.25.1]
- 115196046: proteasome subunit alpha type-6 [K02730; EC 3.4.25.1]
- 115206109: proteasome subunit alpha type-6-like [K02730; EC 3.4.25.1]
- 115181389: proteasome subunit alpha type-2-like [K02726; EC 3.4.25.1]
- 115181390: proteasome subunit alpha type-2-like [K02726; EC 3.4.25.1]
- 115175585: proteasome subunit alpha type-2 [K02726; EC 3.4.25.1]
- 115166827: proteasome subunit alpha type-4-like [K02728; EC 3.4.25.1]
- 115203500: proteasome subunit alpha type-4-like [K02728; EC 3.4.25.1]
- psma4 (115197161): proteasome subunit alpha type-4 isoform X1 [K02728; EC 3.4.25.1]
- 115192308: proteasome subunit alpha type-7-like [K02731; EC 3.4.25.1]
- 115168381: proteasome subunit alpha type-7-like [K02731; EC 3.4.25.1]
- 115169656: proteasome subunit alpha type-7 [K02731; EC 3.4.25.1]
- 115158614: proteasome subunit alpha type-7-like [K02731; EC 3.4.25.1]
- 115166159: proteasome subunit alpha type-7-like [K02731; EC 3.4.25.1]
- 115157117: proteasome subunit alpha type-7-like [K02731; EC 3.4.25.1]
- psma5 (115150675): proteasome subunit alpha type-5 [K02729; EC 3.4.25.1]
- 115192806: proteasome subunit alpha type-1-like [K02725; EC 3.4.25.1]
- 115167089: proteasome subunit alpha type-1-like [K02725; EC 3.4.25.1]
- 115203238: proteasome subunit alpha type-1-like [K02725; EC 3.4.25.1]
- 115197072: proteasome subunit alpha type-1 [K02725; EC 3.4.25.1]
- 115162086: proteasome subunit alpha type-3 [K02727; EC 3.4.25.1]
- 115172345: proteasome subunit alpha type-3-like [K02727; EC 3.4.25.1]
- 115173551: proteasome subunit beta type-6-A like protein [K02738; EC 3.4.25.1]
- psmb6 (115183248): proteasome subunit beta type-6-like [K02738; EC 3.4.25.1]
- psmb12 (115175923): proteasome subunit beta type-6-B like protein [K02738; EC 3.4.25.1]
- 115154743: proteasome subunit beta type-6-like [K02738; EC 3.4.25.1]
- 115204340: proteasome subunit beta type-6-like [K02738; EC 3.4.25.1]
- 115173549: proteasome subunit beta type-7-like [K02739; EC 3.4.25.1]
- 115173569: proteasome subunit beta type-7-like [K02739; EC 3.4.25.1]
- 115175893: proteasome subunit beta type-7-like [K02739; EC 3.4.25.1]
- psmb13a (115175921): proteasome subunit beta type-7-like [K02739; EC 3.4.25.1]
- psmb7 (115160029): proteasome subunit beta type-7 [K02739; EC 3.4.25.1]
- 115178397: proteasome subunit beta type-3 [K02735; EC 3.4.25.1]
- 115208672: proteasome subunit beta type-3-like [K02735; EC 3.4.25.1]
- psmb2 (115175970): proteasome subunit beta type-2-like [K02734; EC 3.4.25.1]
- 115173445: proteasome subunit beta type-2-like [K02734; EC 3.4.25.1]
- 115192410: proteasome subunit beta type-5-like [K02737; EC 3.4.25.1]
- 115158491: proteasome subunit beta type-5-like [K02737; EC 3.4.25.1]
- psmb5 (115157330): proteasome subunit beta type-5-like [K02737; EC 3.4.25.1]
- 115152861: proteasome subunit beta type-1-B [K02732; EC 3.4.25.1]
- 115201470: proteasome subunit beta type-1-B-like [K02732; EC 3.4.25.1]
- psmb4 (115173609): proteasome subunit beta type-4 [K02736; EC 3.4.25.1]
- 115175861: proteasome subunit beta type-4-like [K02736; EC 3.4.25.1]
- 115173550: proteasome subunit beta type-9 [K02741; EC 3.4.25.1]
- psmb9a (115175915): proteasome subunit beta type-9 [K02741; EC 3.4.25.1]
- 115173547: proteasome subunit beta type-8-like [K02740; EC 3.4.25.1]
- psmb8a (115175922): proteasome subunit beta type-8-like [K02740; EC 3.4.25.1]
- 115159010: proteasome subunit beta type-11-like [K11598; EC 3.4.25.1]
- 115157329: proteasome subunit beta type-5-like [K11598; EC 3.4.25.1]
- 115181896: interferon gamma 1-like [K04687]
- 115184184: interferon gamma 1-like isoform X1 [K04687]
- psmf1 (115151111): proteasome inhibitor PI31 subunit [K06700]
- 115152465: proteasome maturation protein-like [K11599]
- 115195383: proteasome maturation protein-like [K11599]

[Related pathways]
- Ubiquitin mediated proteolysis
